Acetyl-CoA biosynthesis in Trichophyton violaceum

Class: Metabolic intermediate biosynthesis. Proteins placed by automatic annotation (unreviewed entries).

Sub-pathway: acetyl-CoA from acetate
Step 1 of 2: acetate kinase (EC 2.7.2.1). Genes: A7D00_6758 (A0A178FBI0)
  acetate + ATP = acetyl phosphate + ADP [RHEA:11352]
